Glycerol degradation via glycerol kinase pathway in Cohnella terricola

Class: Polyol metabolism. Proteins placed by automatic annotation (unreviewed entries).

Sub-pathway: sn-glycerol 3-phosphate from glycerol
Step 1 of 1: glycerol kinase (EC 2.7.1.30). Genes: glpK (FPZ45_11970, A0A559JIG5)
  glycerol + ATP = sn-glycerol 3-phosphate + ADP + H(+) [RHEA:21644]

Sub-pathway: glycerone phosphate from sn-glycerol 3-phosphate (anaerobic route)
Step 1 of 1: glycerol-3-phosphate dehydrogenase (EC 1.1.5.3). Genes: FPZ45_11965 (A0A559JIH0)
  a quinone + sn-glycerol 3-phosphate = dihydroxyacetone phosphate + a quinol [RHEA:18977]
